A KEGG organism pathway
Organism: Candidatus Andeanibacterium colombiense (Prokaryotes > Bacteria > Alphaproteobacteria > Andeanibacterium)
Genes are placed on KEGG's reference pathway by orthology. The organism may not use every step.

## Genes
- mutS (P0Y56_11600): DNA mismatch repair protein MutS [K03555]
- mutL (P0Y56_01980): DNA mismatch repair endonuclease MutL [K03572]
- P0Y56_03280: UvrD-helicase domain-containing protein [K03657; EC 5.6.2.4]
- xseA (P0Y56_10385): exodeoxyribonuclease VII large subunit [K03601; EC 3.1.11.6]
- P0Y56_02245: exodeoxyribonuclease VII small subunit [K03602; EC 3.1.11.6]
- recJ (P0Y56_02340): single-stranded-DNA-specific exonuclease RecJ [K07462; EC 3.1.-.-]
- ssb (P0Y56_13315): single-stranded DNA-binding protein [K03111]
- dnaE (P0Y56_00855): DNA polymerase III subunit alpha [K02337; EC 2.7.7.7]
- dnaN (P0Y56_02955): DNA polymerase III subunit beta [K02338; EC 2.7.7.7]
- P0Y56_00100: DNA polymerase III subunit gamma/tau [K02343; EC 2.7.7.7]
- P0Y56_09825: DNA polymerase III subunit delta [K02340; EC 2.7.7.7]
- P0Y56_01570: DNA polymerase III subunit delta' [K02341; EC 2.7.7.7]
- P0Y56_09415: 3'-5' exonuclease [K02342; EC 2.7.7.7]
- dnaQ (P0Y56_10610): DNA polymerase III subunit epsilon [K02342; EC 2.7.7.7]
- P0Y56_16700: DNA polymerase III subunit chi [K02339; EC 2.7.7.7]
- ligA (P0Y56_02755): NAD-dependent DNA ligase LigA [K01972; EC 6.5.1.2]

This pathway is Mismatch repair - Candidatus Andeanibacterium colombiense.
KEGG pathway acob03430
Class: Genetic Information Processing > Replication and repair

DNA mismatch repair (MMR) is a highly conserved biological pathway that plays a key role in maintaining genomic stability. MMR corrects DNA mismatches generated during DNA replication, thereby preventing mutations from becoming permanent in dividing cells. MMR also suppresses homologous recombination and was recently shown to play a role in DNA damage signaling. Defects in MMR are associated with genome-wide instability, predisposition to certain types of cancer including HNPCC, resistance to certain chemotherapeutic agents, and abnormalities in meiosis and sterility in mammalian systems. The Escherichia coli MMR pathway has been extensively studied and is well characterized. In E. coli, the mismatch-activated MutS-MutL-ATP complex licenses MutH to incise the nearest unmethylated GATC sequence. UvrD and an exonuclease generate a gap. This gap is filled by pol III and DNA ligase. The GATC sites are then methylated by Dam. Several human MMR proteins have been identified based on their homology to E. coli MMR proteins. These include human homologs of MutS and MutL. Although E. coli MutS and MutL proteins are homodimers, human MutS and MutL homologs are heterodimers. The role of hemimethylated dGATC sites as a signal for strand discrimination is not conserved from E. coli to human. Human MMR is presumed to be nick-directed in vivo, and is thought to discriminate daughter and template strands using a strand-specific nick.
